RNA biosynthesis > transcriptional regulation > transcriptional repression > PPD-KIX repressor complex > component KIX
Spirodela polyrhiza, MapMan bin assignment (PLAZA 5.0)

Identifier: 15.5.51.7.2
Parent bin: RNA biosynthesis > transcriptional regulation > transcriptional repression > PPD-KIX repressor complex

Genes assigned to this bin (1):
- Spipo27G0021500
